Synthesis and degradation of ketone bodies in Pseudogulbenkiania sp. (strain NH8B)
Subsystem of Path2Models BMID000000141975, a genome-scale metabolic model of Pseudogulbenkiania sp. (strain NH8B). It holds 3 reactions and 5 genes.
The model assigns no subsystems; reactions are grouped by the KEGG pathway of their KEGG reaction, so a group may be only a fragment of its pathway. Arrows are two-way because the pipeline did not curate directions.

1. Acetyl-CoA:acetyl-CoA C-acetyltransferase (MNXR341_i), EC 2.3.1.16, 2.3.1.9
   CoA + acetoacetyl-CoA(4-) <=> 2 acetyl-CoA(4-)  (intracellular)
   Genes: NH8B_1485 or NH8B_2008 or NH8B_2779

2. (S)-3-hydroxy-3-methylglutaryl-CoA acetoacetate-lyase (acetyl-CoA-forming) (MNXR2984_i), EC 4.1.3.4
   acetoacetate + acetyl-CoA(4-) <=> (3S)-3-hydroxy-3-methylglutaryl-CoA(5-)  (intracellular)
   Genes: NH8B_2944

3. (R)-3-Hydroxybutanoate:NAD+ oxidoreductase (MNXR943_i), EC 1.1.1.30
   (R)-3-hydroxybutanoate + NAD(+) <=> H(+) + NADH(2-) + acetoacetate  (intracellular)
   Genes: NH8B_0220